Thhalv10018822m.g targets
Eutrema salsugineum, PlantRegMap

Method: promoter motif matches that lie in conserved elements or pass the FunTFBS conservation filter

Targets with a functional binding site (FunTFBS) (16):
Thhalv10007081m.g, Thhalv10003965m.g, Thhalv10005936m.g, Thhalv10014255m.g, Thhalv10005258m.g, Thhalv10022904m.g, Thhalv10010473m.g, Thhalv10009187m.g, Thhalv10021919m.g, Thhalv10028885m.g, Thhalv10008123m.g, Thhalv10017770m.g, Thhalv10020015m.g, Thhalv10001003m.g, Thhalv10007945m.g, Thhalv10026681m.g

Targets with a motif in a conserved element (157):
Thhalv10000300m.g, Thhalv10001325m.g, Thhalv10002460m.g, Thhalv10002553m.g, Thhalv10002616m.g, Thhalv10003042m.g, Thhalv10003627m.g, Thhalv10003637m.g, Thhalv10004282m.g, Thhalv10004324m.g, Thhalv10004442m.g, Thhalv10004495m.g, Thhalv10004513m.g, Thhalv10004603m.g, Thhalv10004634m.g, Thhalv10004674m.g, Thhalv10004831m.g, Thhalv10004968m.g, Thhalv10004987m.g, Thhalv10004988m.g, Thhalv10005005m.g, Thhalv10005016m.g, Thhalv10005030m.g, Thhalv10005093m.g, Thhalv10005237m.g,
Thhalv10005254m.g, Thhalv10005285m.g, Thhalv10005607m.g, Thhalv10005753m.g, Thhalv10005883m.g, Thhalv10006001m.g, Thhalv10006329m.g, Thhalv10006348m.g, Thhalv10007483m.g, Thhalv10007505m.g, Thhalv10007563m.g, Thhalv10007587m.g, Thhalv10007666m.g, Thhalv10007685m.g, Thhalv10007908m.g, Thhalv10007937m.g, Thhalv10008268m.g, Thhalv10008493m.g, Thhalv10008495m.g, Thhalv10008549m.g, Thhalv10008616m.g, Thhalv10008704m.g, Thhalv10008782m.g, Thhalv10008902m.g, Thhalv10009074m.g,
Thhalv10009139m.g, Thhalv10009233m.g, Thhalv10009347m.g, Thhalv10009416m.g, Thhalv10009533m.g, Thhalv10010041m.g, Thhalv10010451m.g, Thhalv10010679m.g, Thhalv10011546m.g, Thhalv10011733m.g, Thhalv10011763m.g, Thhalv10011865m.g, Thhalv10011883m.g, Thhalv10012524m.g, Thhalv10012527m.g, Thhalv10012546m.g, Thhalv10012596m.g, Thhalv10012659m.g, Thhalv10012735m.g, Thhalv10013112m.g, Thhalv10013142m.g, Thhalv10013150m.g, Thhalv10013273m.g, Thhalv10013401m.g, Thhalv10013531m.g,
Thhalv10013555m.g, Thhalv10013725m.g, Thhalv10013975m.g, Thhalv10013982m.g, Thhalv10014037m.g, Thhalv10014140m.g, Thhalv10014821m.g, Thhalv10014990m.g, Thhalv10015237m.g, Thhalv10015252m.g, Thhalv10015475m.g, Thhalv10015871m.g, Thhalv10015926m.g, Thhalv10016412m.g, Thhalv10016532m.g, Thhalv10016763m.g, Thhalv10017180m.g, Thhalv10017256m.g, Thhalv10017362m.g, Thhalv10017384m.g, Thhalv10017461m.g, Thhalv10017999m.g, Thhalv10018557m.g, Thhalv10018884m.g, Thhalv10018969m.g,
Thhalv10019016m.g, Thhalv10019020m.g, Thhalv10019036m.g, Thhalv10019066m.g, Thhalv10019142m.g, Thhalv10019225m.g, Thhalv10019250m.g, Thhalv10019382m.g, Thhalv10019841m.g, Thhalv10020034m.g, Thhalv10020098m.g, Thhalv10020219m.g, Thhalv10020367m.g, Thhalv10020966m.g, Thhalv10020977m.g, Thhalv10021077m.g, Thhalv10021080m.g, Thhalv10021121m.g, Thhalv10021142m.g, Thhalv10021204m.g, Thhalv10021246m.g, Thhalv10021523m.g, Thhalv10021616m.g, Thhalv10021813m.g, Thhalv10021818m.g,
Thhalv10023290m.g, Thhalv10023336m.g, Thhalv10023527m.g, Thhalv10023640m.g, Thhalv10023650m.g, Thhalv10023690m.g, Thhalv10024710m.g, Thhalv10024712m.g, Thhalv10024765m.g, Thhalv10024820m.g, Thhalv10024838m.g, Thhalv10024974m.g, Thhalv10024997m.g, Thhalv10025178m.g, Thhalv10025252m.g, Thhalv10025341m.g, Thhalv10025456m.g, Thhalv10025619m.g, Thhalv10025960m.g, Thhalv10025971m.g, Thhalv10026098m.g, Thhalv10026165m.g, Thhalv10026195m.g, Thhalv10026336m.g, Thhalv10026518m.g,
Thhalv10026707m.g, Thhalv10027082m.g, Thhalv10027374m.g, Thhalv10028847m.g, Thhalv10028898m.g, Thhalv10029178m.g, Thhalv10029464m.g
